TRNA-queuosine biosynthesis in Marinobacter excellens LAMA 842

Class: tRNA modification. Proteins placed by automatic annotation (unreviewed entries).

Member: preQ1 synthase (EC 1.7.1.13). Genes: queF (J122_2036, A0A137SBE4)
  7-aminomethyl-7-carbaguanine + 2 NADP(+) = 7-cyano-7-carbaguanine + 2 NADPH + 3 H(+) [RHEA:13409]
Member: tRNA-guanosine(34) preQ1 transglycosylase (EC 2.4.2.29). Genes: tgt (J122_2052, A0A137SBM9)
  7-aminomethyl-7-carbaguanine + guanosine(34) in tRNA = 7-aminomethyl-7-carbaguanosine(34) in tRNA + guanine [RHEA:24104]
Member: S-adenosylmethionine:tRNA ribosyltransferase-isomerase (EC 2.4.99.17). Genes: queA (J122_2051, A0A137SBG5)
  7-aminomethyl-7-carbaguanosine(34) in tRNA + S-adenosyl-L-methionine = epoxyqueuosine(34) in tRNA + adenine + L-methionine + 2 H(+) [RHEA:32155]
Member: epoxyqueuosine reductase (EC 1.17.99.6). Genes: queG (J122_1186, A0A137SF52)
  epoxyqueuosine(34) in tRNA + AH2 = queuosine(34) in tRNA + A + H2O [RHEA:32159]
